Carbohydrate-active enzymes of one genome, by CAZy family (locus or protein name [GenBank protein]).
Glycoside Hydrolases (GH) in 4 proteins; GlycosylTransferases (GT) in 22 proteins; Carbohydrate Esterases (CE) in 1 proteins; Carbohydrate-Binding Modules (CBM) in 1 proteins

GH23 (2): I6I59_05165 [QQY34931.1]; I6I59_08625 [QQY35567.1]
GH23+CBM50+CBM50 (1): I6I59_08720 [QQY35586.1]
GH108 (1): I6I59_07190 [QQY35294.1]
GT2 (4): I6I59_04975 [QQY34895.1]; I6I59_06120 [QQY35105.1]; I6I59_05005 [QQY34901.1]; I6I59_01735 [QQY35983.1]
GT4 (6): I6I59_06100 [QQY35101.1]; I6I59_05015 [QQY34903.1]; I6I59_05000 [QQY34900.1]; I6I59_06110 [QQY35103.1]; I6I59_06085 [QQY35099.1]; I6I59_08365 [QQY35520.1]
GT19 (1): I6I59_04430 [QQY36471.1]
GT25 (1): I6I59_08390 [QQY35525.1]
GT28 (1): I6I59_08255 (MurG) [QQY35498.1]
GT30 (1): I6I59_01465 (WaaA) [QQY35934.1]
GT51 (2): I6I59_00360 [QQY35731.1]; I6I59_00195 (PbpC) [QQY35700.1]
GT52 (1): I6I59_04970 [QQY34894.1]
GT66 (1): I6I59_05010 [QQY34902.1]
GT119 (2): I6I59_08835 [QQY35608.1]; I6I59_08260 [QQY35499.1]
GT121 (1): I6I59_06090 [QQY35100.1]
GTnc (1): I6I59_08375 [QQY35522.1]
CE11 (1): I6I59_02150 [QQY36059.1]

The entry described above is Campylobacter ureolyticus FDAARGOS_1102.